Malonyl-CoA biosynthesis in Macrococcoides goetzii

Class: Lipid metabolism. Proteins placed by automatic annotation (unreviewed entries).

Sub-pathway: malonyl-CoA from acetyl-CoA
Step 1 of 1: biotin carboxylase (EC 6.3.4.14). Genes: accC (BFS35_001820, A0A2G5NT37), accC (BFS35_011680, A0A2G5NVL1)
  N(6)-biotinyl-L-lysyl-[protein] + hydrogencarbonate + ATP = N(6)-carboxybiotinyl-L-lysyl-[protein] + ADP + phosphate + H(+) [RHEA:13501]
Step 1 of 1: acetyl-CoA carboxytransferase (EC 2.1.3.15). Genes: accA (BFS35_000690, A0A2G5NP17), accD (BFS35_000685, A0A2G5NPE6)
  N(6)-carboxybiotinyl-L-lysyl-[protein] + acetyl-CoA = N(6)-biotinyl-L-lysyl-[protein] + malonyl-CoA [RHEA:54728]
